UMP biosynthesis via salvage pathway in Pseudoalteromonas caenipelagi

Class: Pyrimidine metabolism. Proteins placed by automatic annotation (unreviewed entries).

Sub-pathway: UMP from uridine
Step 1 of 1: uridine/cytidine kinase (EC 2.7.1.48). Genes: udk (HG263_16900, A0A849VHC2)
  uridine + ATP = UMP + ADP + H(+) [RHEA:16825]
  cytidine + ATP = CMP + ADP + H(+) [RHEA:24674]

Sub-pathway: uracil from uridine (phosphorylase route)
Step 1 of 1: uridine phosphorylase (EC 2.4.2.3); pyrimidine-nucleoside phosphorylase (EC 2.4.2.2). Genes: udp (HG263_06135, A0A849VB80)
  uridine + phosphate = alpha-D-ribose 1-phosphate + uracil [RHEA:24388]

Sub-pathway: UMP from uracil
Step 1 of 1: uracil phosphoribosyltransferase (EC 2.4.2.9). Genes: upp (HG263_02515, A0A849V798)
  UMP + diphosphate = 5-phospho-alpha-D-ribose 1-diphosphate + uracil [RHEA:13017]
